PEQU_39797 targets (part 3 of 4)
Phalaenopsis equestris, PlantRegMap

Genes with the motif in their promoter, continued:
PEQU_11909, PEQU_26731, PEQU_21779, PEQU_41083, PEQU_13307, PEQU_36412, PEQU_10120, PEQU_16859, PEQU_06638, PEQU_17440, PEQU_01868, PEQU_30533, PEQU_11655, PEQU_38965, PEQU_03564, PEQU_40648, PEQU_00779, PEQU_38681, PEQU_41276, PEQU_03678, PEQU_19965, PEQU_12303, PEQU_13721, PEQU_32501, PEQU_35732,
PEQU_31765, PEQU_00544, PEQU_11934, PEQU_30672, PEQU_39090, PEQU_27147, PEQU_38601, PEQU_06428, PEQU_36063, PEQU_11475, PEQU_30648, PEQU_08145, PEQU_09265, PEQU_07750, PEQU_03223, PEQU_23337, PEQU_02685, PEQU_23949, PEQU_41765, PEQU_23711, PEQU_18318, PEQU_15857, PEQU_40386, PEQU_00113, PEQU_17356,
PEQU_38469, PEQU_04040, PEQU_22429, PEQU_04070, PEQU_31412, PEQU_06835, PEQU_01040, PEQU_05873, PEQU_39949, PEQU_00099, PEQU_22312, PEQU_35702, PEQU_01599, PEQU_05271, PEQU_27135, PEQU_06104, PEQU_22764, PEQU_13354, PEQU_38391, PEQU_20490, PEQU_04678, PEQU_39239, PEQU_33697, PEQU_32824, PEQU_05028,
PEQU_16501, PEQU_01569, PEQU_35281, PEQU_07284, PEQU_30639, PEQU_27708, PEQU_03193, PEQU_06768, PEQU_19076, PEQU_29676, PEQU_21176, PEQU_06421, PEQU_05016, PEQU_04313, PEQU_05924, PEQU_21470, PEQU_31721, PEQU_06943, PEQU_37775, PEQU_28750, PEQU_26645, PEQU_26842, PEQU_13360, PEQU_22622, PEQU_13528,
PEQU_26617, PEQU_05231, PEQU_26526, PEQU_04438, PEQU_05694, PEQU_31736, PEQU_15001, PEQU_25032, PEQU_11429, PEQU_40784, PEQU_15906, PEQU_06568, PEQU_29221, PEQU_30698, PEQU_31348, PEQU_31762, PEQU_21110, PEQU_05157, PEQU_23414, PEQU_04447, PEQU_16309, PEQU_29282, PEQU_19427, PEQU_39394, PEQU_02840,
PEQU_04296, PEQU_11158, PEQU_26723, PEQU_16153, PEQU_24122, PEQU_30294, PEQU_13023, PEQU_22968, PEQU_00855, PEQU_03330, PEQU_16237, PEQU_22978, PEQU_39344, PEQU_09956, PEQU_19648, PEQU_08814, PEQU_36905, PEQU_21057, PEQU_32474, PEQU_22147, PEQU_17782, PEQU_05098, PEQU_21293, PEQU_05341, PEQU_30371,
PEQU_10647, PEQU_25302, PEQU_17123, PEQU_13407, PEQU_19459, PEQU_06741, PEQU_02988, PEQU_03400, PEQU_12711, PEQU_16648, PEQU_26151, PEQU_16254, PEQU_12203, PEQU_04182, PEQU_13923, PEQU_34084, PEQU_42211, PEQU_16317, PEQU_27516, PEQU_22177, PEQU_18915, PEQU_05772, PEQU_35206, PEQU_31367, PEQU_11044,
PEQU_23347, PEQU_15272, PEQU_10772, PEQU_06857, PEQU_37349, PEQU_15129, PEQU_09933, PEQU_38305, PEQU_24063, PEQU_00745, PEQU_10963, PEQU_00870, PEQU_35883, PEQU_07152, PEQU_03802, PEQU_31939, PEQU_31533, PEQU_02117, PEQU_40608, PEQU_22595, PEQU_24162, PEQU_19175, PEQU_18209, PEQU_31812, PEQU_07507,
PEQU_36573, PEQU_31902, PEQU_01746, PEQU_01872, PEQU_16488, PEQU_12353, PEQU_08668, PEQU_06477, PEQU_05784, PEQU_34718, PEQU_31232, PEQU_11256, PEQU_24548, PEQU_05773, PEQU_14910, PEQU_39725, PEQU_24738, PEQU_11287, PEQU_25022, PEQU_23726, PEQU_24990, PEQU_11243, PEQU_30531, PEQU_33860, PEQU_28900,
PEQU_28945, PEQU_03683, PEQU_29270, PEQU_03581, PEQU_10654, PEQU_08285, PEQU_00165, PEQU_04594, PEQU_07236, PEQU_06870, PEQU_29209, PEQU_15998, PEQU_00136, PEQU_25197, PEQU_12788, PEQU_18813, PEQU_10570, PEQU_20050, PEQU_25120, PEQU_12496, PEQU_21049, PEQU_29529, PEQU_35388, PEQU_10335, PEQU_21899,
PEQU_19328, PEQU_28119, PEQU_35473, PEQU_12718, PEQU_09584, PEQU_00084, PEQU_05148, PEQU_11302, PEQU_13469, PEQU_31514, PEQU_04407, PEQU_08491, PEQU_29664, PEQU_31963, PEQU_27751, PEQU_10031, PEQU_23295, PEQU_10165, PEQU_22276, PEQU_33387, PEQU_05022, PEQU_14917, PEQU_34040, PEQU_16636, PEQU_12079,
PEQU_02749, PEQU_14651, PEQU_10817, PEQU_36997, PEQU_01709, PEQU_09582, PEQU_38949, PEQU_07452, PEQU_11366, PEQU_11583, PEQU_41932, PEQU_01083, PEQU_10274, PEQU_17721, PEQU_42085, PEQU_28225, PEQU_14551, PEQU_27114, PEQU_20834, PEQU_27827, PEQU_21032, PEQU_33506, PEQU_04063, PEQU_30969, PEQU_32779,
PEQU_20359, PEQU_24778, PEQU_18532, PEQU_18972, PEQU_21375, PEQU_26395, PEQU_21299, PEQU_23163, PEQU_17354, PEQU_19787, PEQU_12840, PEQU_29996, PEQU_02993, PEQU_39091, PEQU_38406, PEQU_23600, PEQU_18641, PEQU_06284, PEQU_17465, PEQU_23486, PEQU_08386, PEQU_11710, PEQU_16032, PEQU_38335, PEQU_01570,
PEQU_29279, PEQU_01445, PEQU_16619, PEQU_13112, PEQU_20911, PEQU_19300, PEQU_13418, PEQU_17732, PEQU_08412, PEQU_30507, PEQU_22384, PEQU_10336, PEQU_20579, PEQU_05505, PEQU_03239, PEQU_10173, PEQU_28752, PEQU_04004, PEQU_11249, PEQU_28508, PEQU_28759, PEQU_03343, PEQU_00653, PEQU_22587, PEQU_16682,
PEQU_08673, PEQU_01824, PEQU_32593, PEQU_37828, PEQU_17535, PEQU_08292, PEQU_26333, PEQU_18570, PEQU_09156, PEQU_17760, PEQU_22508, PEQU_32716, PEQU_13479, PEQU_26234, PEQU_22935, PEQU_03973, PEQU_21313, PEQU_25946, PEQU_08078, PEQU_29478, PEQU_10409, PEQU_05312, PEQU_10512, PEQU_14454, PEQU_09959,
PEQU_27994, PEQU_14886, PEQU_17279, PEQU_02841, PEQU_03382, PEQU_03623, PEQU_14405, PEQU_16530, PEQU_11470, PEQU_38132, PEQU_12202, PEQU_16244, PEQU_23299, PEQU_03759, PEQU_14062, PEQU_06778, PEQU_14847, PEQU_08284, PEQU_39802, PEQU_22439, PEQU_18058, PEQU_31501, PEQU_33465, PEQU_14212, PEQU_08100,
PEQU_15210, PEQU_37379, PEQU_21762, PEQU_02336, PEQU_42148, PEQU_11418, PEQU_28403, PEQU_18247, PEQU_23367, PEQU_11311, PEQU_10970, PEQU_06182, PEQU_02631, PEQU_07938, PEQU_37141, PEQU_10705, PEQU_20865, PEQU_14291, PEQU_19871, PEQU_27198, PEQU_21389, PEQU_13251, PEQU_14980, PEQU_31374, PEQU_13393,
PEQU_27755, PEQU_28426, PEQU_31164, PEQU_09435, PEQU_00869, PEQU_19301, PEQU_30716, PEQU_22445, PEQU_21246, PEQU_05120, PEQU_21538, PEQU_09002, PEQU_38692, PEQU_10828, PEQU_14964, PEQU_08458, PEQU_06303, PEQU_25834, PEQU_39665, PEQU_27641, PEQU_41930, PEQU_13308, PEQU_37758, PEQU_02518, PEQU_22818,
PEQU_21252, PEQU_12192, PEQU_03649, PEQU_22949, PEQU_12987, PEQU_09315, PEQU_23454, PEQU_32625, PEQU_03755, PEQU_37520, PEQU_39192, PEQU_25143, PEQU_32374, PEQU_01592, PEQU_02470, PEQU_37264, PEQU_30745, PEQU_24086, PEQU_41792, PEQU_22632, PEQU_07151, PEQU_26340, PEQU_08629, PEQU_07696, PEQU_26250,
PEQU_35790, PEQU_29476, PEQU_40006, PEQU_28727, PEQU_12970, PEQU_27845, PEQU_18527, PEQU_28224, PEQU_11397, PEQU_18542, PEQU_28894, PEQU_20638, PEQU_09113, PEQU_11723, PEQU_21146, PEQU_00700, PEQU_03386, PEQU_02763, PEQU_02073, PEQU_21381, PEQU_23774, PEQU_10626, PEQU_35679, PEQU_09419, PEQU_10349,
PEQU_08336, PEQU_29855, PEQU_07039, PEQU_05539, PEQU_33487, PEQU_15422, PEQU_38732, PEQU_08227, PEQU_00510, PEQU_18987, PEQU_20467, PEQU_12376, PEQU_22788, PEQU_39024, PEQU_40260, PEQU_06577, PEQU_01484, PEQU_10745, PEQU_41147, PEQU_35855, PEQU_12121, PEQU_31922, PEQU_05356, PEQU_07968, PEQU_24832,
PEQU_18929, PEQU_17334, PEQU_06089, PEQU_33022, PEQU_23948, PEQU_14881, PEQU_14143, PEQU_41192, PEQU_11737, PEQU_30094, PEQU_12570, PEQU_21457, PEQU_11461, PEQU_15170, PEQU_05440, PEQU_24944, PEQU_19723, PEQU_04169, PEQU_19666, PEQU_32691, PEQU_41096, PEQU_07699, PEQU_04684, PEQU_32500, PEQU_08504,
PEQU_18715, PEQU_29563, PEQU_36634, PEQU_19761, PEQU_19504, PEQU_15660, PEQU_26255, PEQU_21554, PEQU_11843, PEQU_33478, PEQU_15681, PEQU_01312, PEQU_20044, PEQU_41403, PEQU_01708, PEQU_41669, PEQU_09794, PEQU_35931, PEQU_31083, PEQU_20471, PEQU_28433, PEQU_00020, PEQU_26776, PEQU_11442, PEQU_02636,
PEQU_07038, PEQU_16533, PEQU_15601, PEQU_12254, PEQU_25988, PEQU_09608, PEQU_40326, PEQU_12391, PEQU_15451, PEQU_17142, PEQU_19267, PEQU_31800, PEQU_39445, PEQU_05439, PEQU_17487, PEQU_05034, PEQU_07466, PEQU_09796, PEQU_16932, PEQU_15057, PEQU_37307, PEQU_38219, PEQU_06669, PEQU_17917, PEQU_15321,
PEQU_34127, PEQU_40267, PEQU_36649, PEQU_17295, PEQU_12289, PEQU_34698, PEQU_23727, PEQU_14928, PEQU_12998, PEQU_06538, PEQU_10716, PEQU_15600, PEQU_22832, PEQU_23886, PEQU_14443, PEQU_11038, PEQU_28302, PEQU_06861, PEQU_00897, PEQU_12665, PEQU_30491, PEQU_37212, PEQU_07399, PEQU_39979, PEQU_13389,
PEQU_07824, PEQU_10431, PEQU_08101, PEQU_31987, PEQU_07580, PEQU_08687, PEQU_18131, PEQU_28213, PEQU_03563, PEQU_31690, PEQU_08353, PEQU_00672, PEQU_06816, PEQU_18968, PEQU_03684, PEQU_02584, PEQU_13157, PEQU_05154, PEQU_28870, PEQU_33287, PEQU_05143, PEQU_38694, PEQU_02914, PEQU_11699, PEQU_08866,
PEQU_22891, PEQU_13669, PEQU_13704, PEQU_17734, PEQU_15931, PEQU_40832, PEQU_07490, PEQU_11726, PEQU_07150, PEQU_15879, PEQU_10799, PEQU_07757, PEQU_38008, PEQU_21631, PEQU_20923, PEQU_03241, PEQU_30148, PEQU_35836, PEQU_11412, PEQU_21239, PEQU_04707, PEQU_10445, PEQU_32357, PEQU_16736, PEQU_34941,
PEQU_01459, PEQU_18918, PEQU_19465, PEQU_14865, PEQU_04737, PEQU_27279, PEQU_22972, PEQU_14458, PEQU_35917, PEQU_18837, PEQU_01335, PEQU_06523, PEQU_04901, PEQU_10984, PEQU_14490, PEQU_13531, PEQU_35112, PEQU_07067, PEQU_30443, PEQU_04862, PEQU_42075, PEQU_17654, PEQU_03189, PEQU_14321, PEQU_12517,
PEQU_36566, PEQU_05091, PEQU_11564, PEQU_32257, PEQU_32611, PEQU_07445, PEQU_09181, PEQU_16131, PEQU_03186, PEQU_41055, PEQU_04774, PEQU_04310, PEQU_08286, PEQU_07685, PEQU_37441, PEQU_24174, PEQU_29107, PEQU_13664, PEQU_41588, PEQU_08267, PEQU_17497, PEQU_10760, PEQU_34108, PEQU_15212, PEQU_06958,
PEQU_06600, PEQU_20907, PEQU_16456, PEQU_17333, PEQU_31351, PEQU_08313, PEQU_17539, PEQU_08252, PEQU_13945, PEQU_38447, PEQU_12023, PEQU_31411, PEQU_34081, PEQU_10911, PEQU_36727, PEQU_14739, PEQU_14491, PEQU_03639, PEQU_14507, PEQU_25417, PEQU_26459, PEQU_13826, PEQU_13838, PEQU_25539, PEQU_39318,
PEQU_03627, PEQU_08499, PEQU_01350, PEQU_15467, PEQU_24323, PEQU_07363, PEQU_21817, PEQU_06737, PEQU_30836, PEQU_35310, PEQU_07260, PEQU_08621, PEQU_17949, PEQU_05164, PEQU_14394, PEQU_23851, PEQU_31666, PEQU_11266, PEQU_29995, PEQU_15281, PEQU_03887, PEQU_08179, PEQU_02313, PEQU_03819, PEQU_00785,
PEQU_19349, PEQU_21507, PEQU_05768, PEQU_16376, PEQU_21885, PEQU_35983, PEQU_32303, PEQU_19966, PEQU_20987, PEQU_02977, PEQU_41568, PEQU_03418, PEQU_17010, PEQU_09570, PEQU_26219, PEQU_35708, PEQU_41392, PEQU_22467, PEQU_27191, PEQU_06406, PEQU_05647, PEQU_27990, PEQU_15875, PEQU_06873, PEQU_03914,
PEQU_31397, PEQU_39077, PEQU_04853, PEQU_04488, PEQU_17901, PEQU_13815, PEQU_30373, PEQU_29643, PEQU_03117, PEQU_31544, PEQU_10943, PEQU_33631, PEQU_26561, PEQU_26569, PEQU_07417, PEQU_06475, PEQU_00029, PEQU_34159, PEQU_12132, PEQU_33271, PEQU_03919, PEQU_37707, PEQU_23676, PEQU_13466, PEQU_36874,
PEQU_16420, PEQU_24463, PEQU_07807, PEQU_41516, PEQU_31457, PEQU_20463, PEQU_15315, PEQU_16851, PEQU_04509, PEQU_01376, PEQU_28367, PEQU_42060, PEQU_21079, PEQU_03121, PEQU_11787, PEQU_10466, PEQU_13075, PEQU_41672, PEQU_10572, PEQU_27133, PEQU_15947, PEQU_15115, PEQU_05825, PEQU_27578, PEQU_13873,
PEQU_28011, PEQU_40802, PEQU_05740, PEQU_37856, PEQU_00331, PEQU_31486, PEQU_12988, PEQU_11788, PEQU_13063, PEQU_24676, PEQU_06307, PEQU_25503, PEQU_16939, PEQU_31382, PEQU_20833, PEQU_20132, PEQU_31194, PEQU_29531, PEQU_02887, PEQU_07536, PEQU_07589, PEQU_04514, PEQU_26141, PEQU_31497, PEQU_35377,
PEQU_26992, PEQU_00914, PEQU_39197, PEQU_15356, PEQU_10539, PEQU_15282, PEQU_00379, PEQU_11041, PEQU_13606, PEQU_15443, PEQU_10752, PEQU_35934, PEQU_21060, PEQU_09625, PEQU_26392, PEQU_15334, PEQU_01292, PEQU_16804, PEQU_20119, PEQU_24587, PEQU_15191, PEQU_39624, PEQU_05987, PEQU_08323, PEQU_39631,
PEQU_21674, PEQU_23599, PEQU_38338, PEQU_22424, PEQU_39043, PEQU_00328, PEQU_00797, PEQU_40136, PEQU_41198, PEQU_02068, PEQU_09507, PEQU_33572, PEQU_40561, PEQU_11182, PEQU_28648, PEQU_12147, PEQU_02305, PEQU_07345, PEQU_34782, PEQU_25199, PEQU_11160, PEQU_28371, PEQU_17574, PEQU_14680, PEQU_20840,
PEQU_04177, PEQU_17110, PEQU_12835, PEQU_15911, PEQU_16443, PEQU_35432, PEQU_36122, PEQU_18195, PEQU_03056, PEQU_26069, PEQU_17246, PEQU_40950, PEQU_09151, PEQU_13038, PEQU_39437, PEQU_34812, PEQU_22380, PEQU_26993, PEQU_06907, PEQU_03127, PEQU_11361, PEQU_30629, PEQU_32281, PEQU_35146, PEQU_24189,
PEQU_07873, PEQU_10825, PEQU_37164, PEQU_28485, PEQU_10713, PEQU_25832, PEQU_16154, PEQU_04622, PEQU_38705, PEQU_23216, PEQU_08983, PEQU_00329, PEQU_25612, PEQU_37948, PEQU_38817, PEQU_15605, PEQU_38947, PEQU_10947, PEQU_09845, PEQU_32122, PEQU_12644, PEQU_05039, PEQU_03721, PEQU_23944, PEQU_32425,
PEQU_17421, PEQU_28338, PEQU_17929, PEQU_24479, PEQU_22314, PEQU_30000, PEQU_05279, PEQU_27181, PEQU_37146, PEQU_12862, PEQU_40013, PEQU_37381, PEQU_39461, PEQU_27811, PEQU_05393, PEQU_16577, PEQU_00858, PEQU_10563, PEQU_01115, PEQU_18185, PEQU_12994, PEQU_39779, PEQU_21620, PEQU_26176, PEQU_19337,
PEQU_32766, PEQU_35773, PEQU_17176, PEQU_16243, PEQU_01731, PEQU_07621, PEQU_26472, PEQU_21374, PEQU_13006, PEQU_15310, PEQU_12294, PEQU_29061, PEQU_20111, PEQU_10320, PEQU_13783, PEQU_14025, PEQU_08803, PEQU_36611, PEQU_12040, PEQU_12965, PEQU_08449, PEQU_12592, PEQU_41575, PEQU_15883, PEQU_06775,
PEQU_17864, PEQU_04322, PEQU_20958, PEQU_39209, PEQU_20384, PEQU_08755, PEQU_12219, PEQU_00234, PEQU_36433, PEQU_01814, PEQU_00102, PEQU_19868, PEQU_41775, PEQU_19775, PEQU_07348, PEQU_21380, PEQU_16338, PEQU_36517, PEQU_01871, PEQU_07629, PEQU_42200, PEQU_06434, PEQU_10330, PEQU_07972, PEQU_14926,
PEQU_13507, PEQU_00044, PEQU_16415, PEQU_17316, PEQU_33537, PEQU_35462, PEQU_39746, PEQU_13476, PEQU_00244, PEQU_14012, PEQU_15559, PEQU_19431, PEQU_05734, PEQU_13464, PEQU_41977, PEQU_14808, PEQU_03924, PEQU_20194, PEQU_15696, PEQU_19703, PEQU_37812, PEQU_23642, PEQU_42030, PEQU_31662, PEQU_36293,
PEQU_24356, PEQU_15797, PEQU_04776, PEQU_17787, PEQU_40378, PEQU_18649, PEQU_13570, PEQU_01808, PEQU_23861, PEQU_18640, PEQU_00378, PEQU_27313, PEQU_09294, PEQU_05075, PEQU_07074, PEQU_28200, PEQU_17257, PEQU_08287, PEQU_30710, PEQU_10971, PEQU_03869, PEQU_33863, PEQU_15697, PEQU_28128, PEQU_27740,
PEQU_25207, PEQU_26742, PEQU_30955, PEQU_39456, PEQU_17946, PEQU_28176, PEQU_03001, PEQU_22504, PEQU_04566, PEQU_14279, PEQU_17247, PEQU_05515, PEQU_16602, PEQU_13204, PEQU_18227, PEQU_31104, PEQU_01867, PEQU_37859, PEQU_10365, PEQU_05496, PEQU_13648, PEQU_01516, PEQU_06013, PEQU_24703, PEQU_17838,
PEQU_34974, PEQU_03224, PEQU_01896, PEQU_23589, PEQU_28664, PEQU_08801, PEQU_38940, PEQU_23687, PEQU_01539, PEQU_10423, PEQU_00838, PEQU_38975, PEQU_08995, PEQU_15882, PEQU_38029, PEQU_08147, PEQU_36388, PEQU_41034, PEQU_04603, PEQU_35744, PEQU_42076, PEQU_20868, PEQU_36024, PEQU_16170, PEQU_08318,
PEQU_11352, PEQU_02752, PEQU_00656, PEQU_14063, PEQU_18627, PEQU_33213, PEQU_20534, PEQU_11707, PEQU_20796, PEQU_15643, PEQU_28216, PEQU_00812, PEQU_06509, PEQU_06571, PEQU_06067, PEQU_33445, PEQU_25124, PEQU_35278, PEQU_14642, PEQU_11481, PEQU_15876, PEQU_42239, PEQU_14268, PEQU_00005, PEQU_01123,
PEQU_20476, PEQU_19905, PEQU_31343, PEQU_09854, PEQU_13280, PEQU_38259, PEQU_09103, PEQU_18394, PEQU_32930, PEQU_25511, PEQU_12950, PEQU_08056, PEQU_29944, PEQU_27355, PEQU_18089, PEQU_16526, PEQU_25941, PEQU_13787, PEQU_01377, PEQU_05487, PEQU_11043, PEQU_09355, PEQU_25269, PEQU_23728, PEQU_40502,
PEQU_21244, PEQU_14628, PEQU_41301, PEQU_09671, PEQU_16040, PEQU_31365, PEQU_05334, PEQU_16730, PEQU_30018, PEQU_12082, PEQU_01051, PEQU_09050, PEQU_25810, PEQU_05418, PEQU_12715, PEQU_18225, PEQU_00652, PEQU_30913, PEQU_17177, PEQU_11468, PEQU_41059, PEQU_14854, PEQU_02294, PEQU_16388, PEQU_24589,
PEQU_11385, PEQU_05723, PEQU_04192, PEQU_08562, PEQU_01296, PEQU_10206, PEQU_16955, PEQU_04419, PEQU_11324, PEQU_08938, PEQU_05708, PEQU_23228, PEQU_38978, PEQU_13566, PEQU_18754, PEQU_19280, PEQU_06707, PEQU_00427, PEQU_38429, PEQU_31165, PEQU_35129, PEQU_30240, PEQU_29790, PEQU_09060, PEQU_39607,
PEQU_30882, PEQU_16368, PEQU_22421, PEQU_23150, PEQU_40776, PEQU_20639, PEQU_19417, PEQU_02038, PEQU_14074, PEQU_24827, PEQU_14441, PEQU_39334, PEQU_26343, PEQU_20560, PEQU_15258, PEQU_26467, PEQU_01714, PEQU_21492, PEQU_28899, PEQU_34329, PEQU_36147, PEQU_38415, PEQU_05651, PEQU_18559, PEQU_00526,
PEQU_31273, PEQU_31008, PEQU_40613, PEQU_19482, PEQU_18412, PEQU_14106, PEQU_26450, PEQU_11101, PEQU_29743, PEQU_07829, PEQU_04516, PEQU_07997, PEQU_12880, PEQU_16967, PEQU_23756, PEQU_32252, PEQU_41295, PEQU_15623, PEQU_03850, PEQU_29594, PEQU_41005, PEQU_10882, PEQU_33528, PEQU_26210, PEQU_16832,
PEQU_16065, PEQU_15070, PEQU_33128, PEQU_24566, PEQU_20671, PEQU_31638, PEQU_11335, PEQU_17658, PEQU_38643, PEQU_12986, PEQU_39021, PEQU_41910, PEQU_16724, PEQU_22614, PEQU_15584, PEQU_08735, PEQU_32094, PEQU_03513, PEQU_40787, PEQU_07816, PEQU_31495, PEQU_13965, PEQU_25571, PEQU_00466, PEQU_03605,
PEQU_29488, PEQU_04187, PEQU_06624, PEQU_21963, PEQU_00515, PEQU_09070, PEQU_19075, PEQU_07855, PEQU_30647, PEQU_39074, PEQU_34913, PEQU_20180, PEQU_14190, PEQU_13370, PEQU_39728, PEQU_11667, PEQU_18789, PEQU_20432, PEQU_04435, PEQU_33378, PEQU_11835, PEQU_17587, PEQU_01629, PEQU_17861, PEQU_39410,
PEQU_00107, PEQU_36689, PEQU_09975, PEQU_05145, PEQU_42237, PEQU_05843, PEQU_36977, PEQU_32881, PEQU_07037, PEQU_41368, PEQU_03286, PEQU_09034, PEQU_12550, PEQU_10111, PEQU_35062, PEQU_00875, PEQU_09054, PEQU_35540, PEQU_19024, PEQU_06483, PEQU_10012, PEQU_15088, PEQU_26853, PEQU_09140, PEQU_08678,
PEQU_16190, PEQU_06219, PEQU_38588, PEQU_36660, PEQU_02021, PEQU_29269, PEQU_20665, PEQU_02145, PEQU_01493, PEQU_16434, PEQU_33799, PEQU_11417, PEQU_17608, PEQU_01981, PEQU_29930, PEQU_17989, PEQU_34266, PEQU_30835, PEQU_12211, PEQU_20494, PEQU_10397, PEQU_07365, PEQU_06632, PEQU_36400, PEQU_02565,
PEQU_14977, PEQU_16041, PEQU_00817, PEQU_03674, PEQU_20453, PEQU_14880, PEQU_23277, PEQU_38778, PEQU_05984, PEQU_00385, PEQU_07020, PEQU_37102, PEQU_23187, PEQU_27321, PEQU_21528, PEQU_08007, PEQU_19360, PEQU_17098, PEQU_13742, PEQU_33446, PEQU_09423, PEQU_21174, PEQU_00783, PEQU_24636, PEQU_18395,
PEQU_23850, PEQU_37886, PEQU_41452, PEQU_20562, PEQU_13789, PEQU_02264, PEQU_21760, PEQU_38763, PEQU_04116, PEQU_06766, PEQU_31581, PEQU_03512, PEQU_12863, PEQU_07364, PEQU_05316, PEQU_04465, PEQU_31363, PEQU_08429, PEQU_07553, PEQU_24681, PEQU_29362, PEQU_17959, PEQU_17244, PEQU_10318, PEQU_16375,
PEQU_03937, PEQU_07660, PEQU_11959, PEQU_17655, PEQU_14178, PEQU_36742, PEQU_27911, PEQU_33381, PEQU_33858, PEQU_12653, PEQU_03903, PEQU_04254, PEQU_25416, PEQU_08797, PEQU_37706, PEQU_18877, PEQU_00569, PEQU_06913, PEQU_06435, PEQU_11343, PEQU_09802, PEQU_21533, PEQU_10166, PEQU_06211, PEQU_41784,
PEQU_10791, PEQU_27846, PEQU_29601, PEQU_09632, PEQU_35761, PEQU_13973, PEQU_01372, PEQU_16585, PEQU_38864, PEQU_20380, PEQU_27507, PEQU_17881, PEQU_14495, PEQU_14152, PEQU_06329, PEQU_14142, PEQU_41371, PEQU_34950, PEQU_38581, PEQU_22688, PEQU_40537, PEQU_34109, PEQU_28768, PEQU_01764, PEQU_13541,
PEQU_29057, PEQU_29895, PEQU_26448, PEQU_00720, PEQU_40381, PEQU_12170, PEQU_20975, PEQU_42235, PEQU_25849, PEQU_15986, PEQU_39121, PEQU_07912, PEQU_02883, PEQU_31674, PEQU_01327, PEQU_05541, PEQU_20657, PEQU_27403, PEQU_05414, PEQU_20726, PEQU_02506, PEQU_12276, PEQU_24125, PEQU_00372, PEQU_10071,
PEQU_06572, PEQU_00235, PEQU_37292, PEQU_00406, PEQU_08459, PEQU_02850, PEQU_39532, PEQU_24531, PEQU_25489, PEQU_17135, PEQU_13339, PEQU_10034, PEQU_30474, PEQU_19607, PEQU_01713, PEQU_41062, PEQU_05646, PEQU_15215, PEQU_38900, PEQU_34901, PEQU_18080, PEQU_24105, PEQU_19583, PEQU_26251, PEQU_34921,
PEQU_34394, PEQU_14696, PEQU_03318, PEQU_03103, PEQU_16679, PEQU_07981, PEQU_25829, PEQU_13449, PEQU_21177, PEQU_28069, PEQU_09203, PEQU_02486, PEQU_29514, PEQU_34888, PEQU_40810, PEQU_39593, PEQU_07382, PEQU_41743, PEQU_13455, PEQU_23746, PEQU_27000, PEQU_10470, PEQU_21801, PEQU_08761, PEQU_27430,
PEQU_11472, PEQU_03847, PEQU_41753, PEQU_37103, PEQU_34342, PEQU_08539, PEQU_03816, PEQU_23977, PEQU_14604, PEQU_26485, PEQU_26489, PEQU_37133, PEQU_13568, PEQU_38043, PEQU_12171, PEQU_27443, PEQU_32838, PEQU_19961, PEQU_04477, PEQU_40020, PEQU_08815, PEQU_04934, PEQU_30512, PEQU_20802, PEQU_27970,
PEQU_10894, PEQU_05207, PEQU_18211, PEQU_01605, PEQU_11814, PEQU_11882, PEQU_34597, PEQU_42280, PEQU_08040, PEQU_35924, PEQU_08223, PEQU_39187, PEQU_17806, PEQU_08857, PEQU_42272, PEQU_01000, PEQU_23729, PEQU_41293, PEQU_17565, PEQU_12539, PEQU_03291, PEQU_02070, PEQU_06350, PEQU_33087, PEQU_10413,
PEQU_05672, PEQU_10698, PEQU_17720, PEQU_00922, PEQU_23276, PEQU_35404, PEQU_12518, PEQU_23041, PEQU_24057, PEQU_09123, PEQU_17053, PEQU_12459, PEQU_41555, PEQU_16347, PEQU_33919, PEQU_41150, PEQU_31522, PEQU_19564, PEQU_25744, PEQU_17345, PEQU_00971, PEQU_09641, PEQU_41968, PEQU_07583, PEQU_28304,
PEQU_31515, PEQU_17355, PEQU_40965, PEQU_38686, PEQU_34106, PEQU_23374, PEQU_02511, PEQU_30594, PEQU_05582, PEQU_07598, PEQU_05044, PEQU_37550, PEQU_28070, PEQU_23572, PEQU_35605, PEQU_41008, PEQU_21677, PEQU_14905, PEQU_12676, PEQU_21922, PEQU_06061, PEQU_08512, PEQU_29592, PEQU_28438, PEQU_25768,
PEQU_07433, PEQU_13457, PEQU_21523, PEQU_02262, PEQU_13320, PEQU_20040, PEQU_16973, PEQU_07712, PEQU_35692, PEQU_07026, PEQU_36835, PEQU_21479, PEQU_28577, PEQU_12810, PEQU_16527, PEQU_13591, PEQU_03778, PEQU_05593, PEQU_27985, PEQU_29022, PEQU_32978, PEQU_33927, PEQU_05127, PEQU_17258, PEQU_19650
